Pathway: Carbon fixation pathways in prokaryotes - Luteibacter aegosomatissinici
KEGG pathway laeo00720
Organism: Luteibacter aegosomatissinici (Prokaryotes > Bacteria > other Gammaproteobacteria > Luteibacter)
Genes are placed on KEGG's reference pathway by orthology. The organism may not use every step.
Only part of this genome's gene assignments is listed here.
Class: Metabolism > Energy metabolism

Carbon fixation is an important pathway for autotrophs living in various environments. Plants and cyanobacteria fix CO2 as organic compounds using solar energy mainly by the reductive pentose phosphate cycle (also called Calvin cycle, Calvin-Benson cycle, or Calvin-Benson-Bassham cycle). There are, at least, five additional carbon fixation pathways known to exist in autotrophic bacteria and archaea, which differ in reducing compounds, energy source, and oxygen sensitivity of enzymes. (i) The reductive citric acid cycle (Arnon-Buchanan cycle) is found in microaerophiles and anaerobes, such as green sulfur bacteria. In one complete turn of this cycle, four molecules of CO2 are fixed by the enzymes that are sensitive to oxygen, resulting in the production of one molecule of oxaloacetate, which is itself an intermediate of the cycle. (ii) The reductive acetyl-CoA pathway (Wood-Ljungdahl pathway) is found in strictly anaerobic bacteria and archaea (Proteobacteria, Planctomycetes, Spirochaetes, and Euryarchaeota), some of which are methane-forming. A bifunctional enzyme, carbon monoxide dehydrogenase/acetyl-CoA synthase, catalyzes the reactions from CO2 to CO and from CO2 to a methyl group, and then to generate acetyl-CoA. (iii) The 3-hydroxypropionate bicycle is found in some green non-sulphur bacteria of the family Chloroflexaceae. In one complete turn of this bicycle, three molecules of bicarbonate are converted into one molecule of pyruvate. In addition, this bicycle provides the secondary benefit of useful intermediates for biosynthesis: acetyl-CoA, glyoxylate, and succinyl-CoA. (iv) The hydroxypropionate-hydroxybutyrate cycle is found in aerobic Crenarchaeota, Acidianus, Metallosphaera, and Sulfolobales. Some of the intermediates and the carboxylation reactions are the same as in the 3-hydroxypropionate bicycle. One complete turn of this cycle generates two molecules of acetyl-CoA, one of which is reutilized in the the cycle and the other is removed for cell material biosynthesis. (v) The dicarboxylate-hydroxybutyrate cycle was named after its intermediates: succinate (a kind of dicarboxylate) and hydroxybutyrate. This cycle has been found only in Ignicoccus hospitals, a strictly anaerobic hyperthermophilic archaea. Recent genome study suggests that this cycle may exist in Desulfurococcales (to which Ignicoccus belongs) and Thermoproteales (a taxon close to the origin of archaea). The first half of the cycle, from acetyl-CoA to succinate-CoA, corresponds to the reductive citric acid cycle and the latter half of the cycle, from succinate-CoA to two molecules of acetyl-CoA, corresponds to the hydroxypropionate-hydroxybutyrate cycle.

Reductive citrate cycle (Arnon-Buchanan cycle) (module M00173, partly present):
1) Acetyl-CoA => Pyruvate. Reaction R01196 or R10866.
2) Pyruvate => Phosphoenolpyruvate. ATP + Pyruvate + H2O <=> AMP + Phosphoenolpyruvate + Orthophosphate (R00199, EC 2.7.9.2). Catalysed by pyruvate, water dikinase: ppsA (L2Y97_09080).
3) Phosphoenolpyruvate => Oxaloacetate. Orthophosphate + Oxaloacetate <=> H2O + Phosphoenolpyruvate + CO2 (R00345, EC 4.1.1.31). Catalysed by phosphoenolpyruvate carboxylase: ppc (L2Y97_03215).
4) Oxaloacetate => (S)-Malate. Reaction R00342.
5) (S)-Malate <=> Fumarate. (S)-Malate <=> Fumarate + H2O (R01082, EC 4.2.1.2). Catalysed by fumarate hydratase, class II: L2Y97_14275.
6) Fumarate <=> Succinate. Quinone + Succinate <=> Hydroquinone + Fumarate (R02164, EC 1.3.5.1). Catalysed by succinate dehydrogenase flavoprotein subunit: sdhA (L2Y97_09745); succinate dehydrogenase iron-sulfur subunit: L2Y97_09750; succinate dehydrogenase cytochrome b subunit: sdhC (L2Y97_09735); succinate dehydrogenase membrane anchor subunit: sdhD (L2Y97_09740).
7) Succinate => Succinyl-CoA. ATP + Succinate + CoA <=> ADP + Orthophosphate + Succinyl-CoA (R00405, EC 6.2.1.5). Catalysed by succinyl-CoA synthetase alpha subunit: sucD (L2Y97_18240); succinyl-CoA synthetase beta subunit: sucC (L2Y97_18245).
8) Succinyl-CoA => 2-Oxoglutarate. Reaction R01197.
9) 2-Oxoglutarate => Isocitrate. Isocitrate + NADP+ <=> 2-Oxoglutarate + CO2 + NADPH + H+ (R00267, EC 1.1.1.42). Catalysed by isocitrate dehydrogenase: L2Y97_20465.
10) Isocitrate => cis-Aconitate. Isocitrate <=> cis-Aconitate + H2O (R01900, EC 4.2.1.3). Catalysed by aconitate hydratase A / 2-methylisocitrate dehydratase: acnA (L2Y97_07055).
11) cis-Aconitate => Citrate. Citrate <=> cis-Aconitate + H2O (R01325, EC 4.2.1.3). Catalysed by aconitate hydratase A / 2-methylisocitrate dehydratase: acnA.
12) Citrate => (3S)-Citryl-CoA. Reaction R01322.
13) (3S)-Citryl-CoA => Oxaloacetate + Acetyl-CoA. Reaction R00354.

Further reactions:
  Acetyl-CoA => Malonyl-CoA. ATP + Acetyl-CoA + HCO3- <=> ADP + Orthophosphate + Malonyl-CoA (R00742, EC 6.4.1.2). Catalysed by acetyl-CoA carboxylase, biotin carboxylase subunit: accC (L2Y97_02735); acetyl-CoA carboxylase carboxyl transferase subunit alpha: L2Y97_05770; acetyl-CoA carboxylase carboxyl transferase subunit beta: accD (L2Y97_08535); acetyl-CoA carboxylase biotin carboxyl carrier protein: accB (L2Y97_02740).
  Acetoacetyl-CoA => Acetyl-CoA. 2 Acetyl-CoA <=> CoA + Acetoacetyl-CoA (R00238, EC 2.3.1.9). Catalysed by acetyl-CoA C-acetyltransferase: L2Y97_21155.
  10-Formyltetrahydrofolate => 5,10-Methenyltetrahydrofolate. 5,10-Methenyltetrahydrofolate + H2O <=> 10-Formyltetrahydrofolate + H+ (R01655, EC 3.5.4.9). Catalysed by methylenetetrahydrofolate dehydrogenase (NADP+) / methenyltetrahydrofolate cyclohydrolase: folD (L2Y97_11340).
  5,10-Methenyltetrahydrofolate => 5,10-Methylenetetrahydrofolate. 5,10-Methylenetetrahydrofolate + NADP+ <=> 5,10-Methenyltetrahydrofolate + NADPH (R01220, EC 1.5.1.5). Catalysed by methylenetetrahydrofolate dehydrogenase (NADP+) / methenyltetrahydrofolate cyclohydrolase: folD.
  5,10-Methylenetetrahydrofolate => 5-Methyltetrahydrofolate. 5-Methyltetrahydrofolate + NAD+ <=> 5,10-Methylenetetrahydrofolate + NADH + H+ (R07168, EC 1.5.1.54). Catalysed by methylenetetrahydrofolate reductase (NADH): metF (L2Y97_03200).
  Acetate => Acetyl-CoA. ATP + Acetate + CoA <=> AMP + Diphosphate + Acetyl-CoA (R00235, EC 6.2.1.1). Catalysed by acetyl-CoA synthetase: acs (L2Y97_00070).
